L-histidine degradation into L-glutamate in Ferroacidibacillus organovorans

Class: Amino-acid degradation. Proteins placed by automatic annotation (unreviewed entries).

Sub-pathway: N-formimidoyl-L-glutamate from L-histidine
Step 1 of 3: histidine ammonia-lyase (EC 4.3.1.3). Genes: hutH (ATW55_01820, A0A101XNJ1), hutH (B2M26_02370, A0A162RVT0)
  L-histidine = trans-urocanate + NH4(+) [RHEA:21232]
Step 2 of 3: urocanate hydratase (EC 4.2.1.49). Genes: hutU (ATW55_01805, A0A101XNM8), hutU (B2M26_02355, A0A1V4EW86)
  4-imidazolone-5-propanoate = trans-urocanate + H2O [RHEA:13101]
Step 3 of 3: imidazolonepropionase (EC 3.5.2.7). Genes: hutI (ATW55_01810, A0A101XNH9), hutI (B2M26_02360, A0A1V4EX27)
  4-imidazolone-5-propanoate + H2O = N-formimidoyl-L-glutamate [RHEA:23660]
